Organism: Alkalisalibacterium limincola. Proteins placed by automatic annotation (unreviewed entries).

Sub-pathway: FAD from FMN
Step 1 of 1: FAD synthase (EC 2.7.7.2); riboflavin kinase (EC 2.7.1.26). Genes: FU658_02280 (A0A5C8KVU6)
  FMN + ATP + H(+) = FAD + diphosphate [RHEA:17237]
  riboflavin + ATP = FMN + ADP + H(+) [RHEA:14357]

Pathway: FAD biosynthesis (cofactor biosynthesis) in Alkalisalibacterium limincola.
